One subsystem of Gut microbiome atlas model msp_0595, a genome-scale metabolic model of Cryptobacterium sp. CAG:338 (metagenomic species pangenome msp_0595): 13 reactions.
The model file names no subsystems; reactions are grouped by the subsystem or pathway that their identifiers have in BiGG, VMH, KEGG or MetaCyc, so a group may be only a fragment of its pathway.

1. Taurocholate amidohydrolase, EC 3.5.1.24
   H2O + Taurocholate <-> Taurine + Cholate  (cytosol)

2. chenodeoxycholoyltaurine amidohydrolase, EC 3.5.1.24, 3.5.1.74
   H2O + Taurochenodeoxycholate <-> Taurine + Chenodiol  (cytosol)

3. Glycochenodeoxycholate amidohydrolase, EC 3.5.1.24
   H2O + Glycochenodeoxycholate <-> Glycine + Chenodiol  (cytosol)

4. Glycocholate amidohydrolase, EC 3.5.1.24
   H2O + Glycocholate <-> Glycine + Cholate  (cytosol)

5. rxn03286, EC 4.2.1.-
   H2O + 3alpha,7alpha-Dihydroxy-5beta-cholest-24-enoyl-CoA <-> 3alpha,7alpha,24-Trihydroxy-5beta-cholestanoyl-CoA  (cytosol)

6. rxn03287, EC 1.1.1.-
   NADH + H+ + 3alpha,7alpha-Dihydroxy-5beta-24-oxocholestanoyl-CoA -> NAD + 3alpha,7alpha,24-Trihydroxy-5beta-cholestanoyl-CoA  (cytosol)

7. rxn03289, EC 1.1.1.-
   NADH + H+ + 3alpha,7alpha,12alpha-Trihydroxy-5beta-24-oxocholestanoyl-CoA -> NAD + 3alpha,7alpha,12alpha,24-Tetrahydroxy-5beta-cholestanoyl-CoA  (cytosol)

8. (24R,25R)-3alpha,7alpha,12alpha,24-tetrahydroxy-5beta-cholestanoyl-, EC 4.2.1.107, 4.2.1.-
   3alpha,7alpha,12alpha,24-Tetrahydroxy-5beta-cholestanoyl-CoA <-> H2O + 3alpha,7alpha,12alpha-Trihydroxy-5beta-cholest-24-enoyl-CoA  (cytosol)

9. 3alpha,7alpha-Dihydroxy-5beta-cholestane:NAD+ oxidoreductase, EC 1.1.1.50, 1.1.1.53
   NADH + H+ + 7alpha-Hydroxy-5beta-cholestan-3-one -> NAD + 5beta-Cholestane-3alpha,7alpha-diol  (cytosol)

10. 3alpha,7alpha-Dihydroxy-5beta-cholestane:NADP+ oxidoreductase, EC 1.1.1.50, 1.1.1.53
   NADPH + H+ + 7alpha-Hydroxy-5beta-cholestan-3-one -> NADP + 5beta-Cholestane-3alpha,7alpha-diol  (cytosol)

11. 3alpha,7alpha,12alpha-Trihydroxy-5beta-cholestane:NAD+, EC 1.1.1.50, 1.1.1.53
   NADH + H+ + 7alpha,12alpha-Dihydroxy-5beta-cholestan-3-one -> NAD + 3alpha,7alpha,12alpha-Trihydroxycoprostane  (cytosol)

12. 3alpha,7alpha,12alpha-Trihydroxy-5beta-cholestane:NADP+, EC 1.1.1.50, 1.1.1.53
   NADPH + H+ + 7alpha,12alpha-Dihydroxy-5beta-cholestan-3-one -> NADP + 3alpha,7alpha,12alpha-Trihydroxycoprostane  (cytosol)

13. 3alpha,7alpha-dihydroxy-5beta-cholestanate,NADPH:oxygenoxidoreductase (26-hydroxylating), EC 1.14.13.15
   NADPH + O2 + H+ + 3alpha,7alpha-Dihydroxy-5beta-cholestan-26-al <-> H2O + NADP + 3alpha,7alpha-Dihydroxy-5beta-cholestanate  (cytosol)

Subsystem: Primary bile acid biosynthesis